Pathway: Fatty acid degradation - Chelatococcus sp. CO-6
KEGG pathway chel00071
Organism: Chelatococcus sp. CO-6 (Prokaryotes > Bacteria > Alphaproteobacteria > Chelatococcus)
The steps and any description are KEGG's general ones. This genome's genes are matched to them by orthology.
Class: Metabolism > Lipid metabolism

[beta-Oxidation (module M00087, partly present)]
1) Palmitoyl-CoA => trans-Hexadec-2-enoyl-CoA. Palmitoyl-CoA + FAD <=> trans-Hexadec-2-enoyl-CoA + FADH2 (R01279, EC 1.3.8.7). Catalysed by acyl-CoA dehydrogenase: AL346_22460, AL346_23450.
2) trans-Hexadec-2-enoyl-CoA <=> (S)-3-Hydroxyhexadecanoyl-CoA. (S)-3-Hydroxyhexadecanoyl-CoA <=> trans-Hexadec-2-enoyl-CoA + H2O (R04738, EC 4.2.1.17). Catalysed by enoyl-CoA hydratase: AL346_06750; 3-hydroxyacyl-CoA dehydrogenase / enoyl-CoA hydratase / 3-hydroxybutyryl-CoA epimerase: AL346_05740.
3) (S)-3-Hydroxyhexadecanoyl-CoA <=> 3-Oxopalmitoyl-CoA. (S)-3-Hydroxyhexadecanoyl-CoA + NAD+ <=> 3-Oxopalmitoyl-CoA + NADH + H+ (R04737, EC 1.1.1.35). Catalysed by 3-hydroxyacyl-CoA dehydrogenase / enoyl-CoA hydratase / 3-hydroxybutyryl-CoA epimerase: AL346_05740.
4) 3-Oxopalmitoyl-CoA <=> Tetradecanoyl-CoA + Acetyl-CoA. Reaction R03991. No gene is listed for this step.
5) Tetradecanoyl-CoA => trans-Tetradec-2-enoyl-CoA. Tetradecanoyl-CoA + FAD <=> trans-Tetradec-2-enoyl-CoA + FADH2 (R03990, EC 1.3.8.7). Catalysed by acyl-CoA dehydrogenase: AL346_22460, AL346_23450.
6) trans-Tetradec-2-enoyl-CoA <=> (S)-3-Hydroxytetradecanoyl-CoA. (S)-3-Hydroxytetradecanoyl-CoA <=> trans-Tetradec-2-enoyl-CoA + H2O (R04740, EC 4.2.1.17). Catalysed by enoyl-CoA hydratase: AL346_06750; 3-hydroxyacyl-CoA dehydrogenase / enoyl-CoA hydratase / 3-hydroxybutyryl-CoA epimerase: AL346_05740.
7) (S)-3-Hydroxytetradecanoyl-CoA <=> 3-Oxotetradecanoyl-CoA. (S)-3-Hydroxytetradecanoyl-CoA + NAD+ <=> 3-Oxotetradecanoyl-CoA + NADH (R04739, EC 1.1.1.35). Catalysed by 3-hydroxyacyl-CoA dehydrogenase / enoyl-CoA hydratase / 3-hydroxybutyryl-CoA epimerase: AL346_05740.
8) 3-Oxotetradecanoyl-CoA <=> Lauroyl-CoA + Acetyl-CoA. Reaction R03858. No gene is listed for this step.
9) Lauroyl-CoA => 2-trans-Dodecenoyl-CoA. Lauroyl-CoA + FAD <=> 2-trans-Dodecenoyl-CoA + FADH2 (R03857, EC 1.3.8.7). Catalysed by acyl-CoA dehydrogenase: AL346_22460, AL346_23450.
10) 2-trans-Dodecenoyl-CoA <=> (S)-3-Hydroxydodecanoyl-CoA. (S)-3-Hydroxydodecanoyl-CoA <=> 2-trans-Dodecenoyl-CoA + H2O (R04170, EC 4.2.1.17). Catalysed by enoyl-CoA hydratase: AL346_06750; 3-hydroxyacyl-CoA dehydrogenase / enoyl-CoA hydratase / 3-hydroxybutyryl-CoA epimerase: AL346_05740.
11) (S)-3-Hydroxydodecanoyl-CoA <=> 3-Oxododecanoyl-CoA. (S)-3-Hydroxydodecanoyl-CoA + NAD+ <=> 3-Oxododecanoyl-CoA + NADH + H+ (R04741, EC 1.1.1.35). Catalysed by 3-hydroxyacyl-CoA dehydrogenase / enoyl-CoA hydratase / 3-hydroxybutyryl-CoA epimerase: AL346_05740.
12) 3-Oxododecanoyl-CoA <=> Decanoyl-CoA + Acetyl-CoA. Reaction R04742. No gene is listed for this step.
13) Decanoyl-CoA => trans-Dec-2-enoyl-CoA. Decanoyl-CoA + FAD <=> trans-Dec-2-enoyl-CoA + FADH2 (R04754, EC 1.3.8.7). Catalysed by acyl-CoA dehydrogenase: AL346_22460, AL346_23450.
14) trans-Dec-2-enoyl-CoA <=> (S)-Hydroxydecanoyl-CoA. (S)-Hydroxydecanoyl-CoA <=> trans-Dec-2-enoyl-CoA + H2O (R04744, EC 4.2.1.17). Catalysed by enoyl-CoA hydratase: AL346_06750; 3-hydroxyacyl-CoA dehydrogenase / enoyl-CoA hydratase / 3-hydroxybutyryl-CoA epimerase: AL346_05740.
15) (S)-Hydroxydecanoyl-CoA <=> 3-Oxodecanoyl-CoA. Reaction R04743. No gene is listed for this step.
16) 3-Oxodecanoyl-CoA <=> Octanoyl-CoA + Acetyl-CoA. Reaction R03778. No gene is listed for this step.
17) Octanoyl-CoA => trans-Oct-2-enoyl-CoA. Octanoyl-CoA + FAD <=> trans-Oct-2-enoyl-CoA + FADH2 (R03777, EC 1.3.8.7). Catalysed by acyl-CoA dehydrogenase: AL346_22460, AL346_23450.
18) trans-Oct-2-enoyl-CoA <=> (S)-3-Hydroxyoctanoyl-CoA. (S)-3-Hydroxyoctanoyl-CoA <=> trans-Oct-2-enoyl-CoA + H2O (R04746, EC 4.2.1.17). Catalysed by enoyl-CoA hydratase: AL346_06750; 3-hydroxyacyl-CoA dehydrogenase / enoyl-CoA hydratase / 3-hydroxybutyryl-CoA epimerase: AL346_05740.
19) (S)-3-Hydroxyoctanoyl-CoA <=> 3-Oxooctanoyl-CoA. (S)-3-Hydroxyoctanoyl-CoA + NAD+ <=> 3-Oxooctanoyl-CoA + NADH + H+ (R04745, EC 1.1.1.35). Catalysed by 3-hydroxyacyl-CoA dehydrogenase / enoyl-CoA hydratase / 3-hydroxybutyryl-CoA epimerase: AL346_05740.
20) 3-Oxooctanoyl-CoA <=> Hexanoyl-CoA + Acetyl-CoA. Reaction R04747. No gene is listed for this step.
21) Hexanoyl-CoA => trans-Hex-2-enoyl-CoA. Hexanoyl-CoA + FAD <=> trans-Hex-2-enoyl-CoA + FADH2 (R04751, EC 1.3.8.7). Catalysed by acyl-CoA dehydrogenase: AL346_22460, AL346_23450.
22) trans-Hex-2-enoyl-CoA <=> (S)-Hydroxyhexanoyl-CoA. (S)-Hydroxyhexanoyl-CoA <=> trans-Hex-2-enoyl-CoA + H2O (R04749, EC 4.2.1.17). Catalysed by enoyl-CoA hydratase: AL346_06750; 3-hydroxyacyl-CoA dehydrogenase / enoyl-CoA hydratase / 3-hydroxybutyryl-CoA epimerase: AL346_05740.
23) (S)-Hydroxyhexanoyl-CoA <=> 3-Oxohexanoyl-CoA. (S)-Hydroxyhexanoyl-CoA + NAD+ <=> 3-Oxohexanoyl-CoA + NADH + H+ (R04748, EC 1.1.1.35). Catalysed by 3-hydroxyacyl-CoA dehydrogenase / enoyl-CoA hydratase / 3-hydroxybutyryl-CoA epimerase: AL346_05740.
24) 3-Oxohexanoyl-CoA <=> Butanoyl-CoA + Acetyl-CoA. Acetyl-CoA + Butanoyl-CoA <=> CoA + 3-Oxohexanoyl-CoA (R01177, EC 2.3.1.9). Catalysed by acetyl-CoA C-acetyltransferase: AL346_05745, AL346_09265, AL346_09395.
25) Butanoyl-CoA => Crotonoyl-CoA. Butanoyl-CoA + FAD <=> FADH2 + Crotonoyl-CoA (R01175, EC 1.3.8.7). Catalysed by acyl-CoA dehydrogenase: AL346_22460, AL346_23450.
26) Crotonoyl-CoA <=> (S)-3-Hydroxybutanoyl-CoA. (S)-3-Hydroxybutanoyl-CoA <=> Crotonoyl-CoA + H2O (R03026, EC 4.2.1.17). Catalysed by enoyl-CoA hydratase: AL346_06750; 3-hydroxyacyl-CoA dehydrogenase / enoyl-CoA hydratase / 3-hydroxybutyryl-CoA epimerase: AL346_05740.
27) (S)-3-Hydroxybutanoyl-CoA <=> Acetoacetyl-CoA. (S)-3-Hydroxybutanoyl-CoA + NAD+ <=> Acetoacetyl-CoA + NADH + H+ (R01975, EC 1.1.1.35). Catalysed by 3-hydroxyacyl-CoA dehydrogenase / enoyl-CoA hydratase / 3-hydroxybutyryl-CoA epimerase: AL346_05740.
28) Acetoacetyl-CoA <=> Acetyl-CoA. 2 Acetyl-CoA <=> CoA + Acetoacetyl-CoA (R00238, EC 2.3.1.9). Catalysed by acetyl-CoA C-acetyltransferase: AL346_05745, AL346_09265, AL346_09395.

[Further reactions]
Hexadecanoic acid <=> Palmitoyl-CoA. ATP + Hexadecanoic acid + CoA <=> AMP + Palmitoyl-CoA + Diphosphate (R01280, EC 6.2.1.3). Catalysed by long-chain-fatty-acid---CoA ligase: AL346_02245, AL346_03455, AL346_12525.
(S)-3-Hydroxybutanoyl-CoA <=> (R)-3-Hydroxybutanoyl-CoA (R03276, EC 5.1.2.3). Catalysed by 3-hydroxyacyl-CoA dehydrogenase / enoyl-CoA hydratase / 3-hydroxybutyryl-CoA epimerase: AL346_05740.
Glutaryl-CoA => Crotonoyl-CoA. Glutaryl-CoA + FAD <=> FADH2 + Crotonoyl-CoA + CO2 (R02487, EC 1.3.8.6). Catalysed by glutaryl-CoA dehydrogenase: AL346_08090.
Primary alcohol <=> Aldehyde. Primary alcohol + NAD+ <=> Aldehyde + NADH + H+ (R00623, EC 1.1.1.1). Catalysed by S-(hydroxymethyl)glutathione dehydrogenase / alcohol dehydrogenase: AL346_23785; alcohol dehydrogenase, propanol-preferring: AL346_17220.
Aldehyde <=> Fatty acid. Aldehyde + NAD+ + H2O <=> Fatty acid + NADH + H+ (R00631, EC 1.2.1.3). Catalysed by aldehyde dehydrogenase (NAD+): AL346_20305, AL346_21760, AL346_22440, AL346_22500, AL346_23085.

[Modules complete in this genome]
beta-Oxidation, acyl-CoA synthesis (M00086)
